Valine, leucine and isoleucine degradation - Mesoplasma syrphidae
KEGG pathway msyr00280
Organism: Mesoplasma syrphidae (Prokaryotes > Bacteria > Mycoplasmatota > Mesoplasma)
Derived from the reference map by orthology, which does not show that the pathway is active here.
Only part of this genome's gene assignments is listed here.
Class: Metabolism > Amino acid metabolism

Reactions:
* Enzyme N6-(dihydrolipoyl)lysine => Enzyme N6-(lipoyl)lysine. Enzyme N6-(dihydrolipoyl)lysine + NAD+ <=> Enzyme N6-(lipoyl)lysine + NADH + H+ (R07618, EC 1.8.1.4). Catalysed by dihydrolipoyl dehydrogenase: lpdA (CXP39_00265).
